MapMan bin: Chromatin organisation > histone chaperone activities > FACT histone chaperone complex
Species: Ceratophyllum demersum
Database: MapMan bin assignment (PLAZA 5.0)
Identifier: 12.2.2
Parent bin: Chromatin organisation > histone chaperone activities
Child terms with annotated genes: Chromatin organisation > histone chaperone activities > FACT histone chaperone complex > component SPT16 (2); Chromatin organisation > histone chaperone activities > FACT histone chaperone complex > component SSRP (1)

Chromatin organisation > histone chaperone activities > FACT histone chaperone complex > component SPT16 (2):
- CDE01G0203
- CDE12G0244

Chromatin organisation > histone chaperone activities > FACT histone chaperone complex > component SSRP (1):
- CDE05G0865
